Target: Cactin
Organism: Rattus norvegicus (translated from human by orthology)
Evidence: text mining, prediction, high-throughput screens or automatic expansion of pathway diagrams; not curated as such by hand
Identifier: B2GUU0

Text-mined or predicted regulation:
- Transcription factors without a cited paper, each regulates transcription of Cactin: A6HRJ3, A6JIQ4, Mbd2, Zbtb7a [ReMap, DoRothEA confidence D]; A6IHU9, Egr1, Ets1, Fos, Mitf, Tfap2c [PAZAR, DoRothEA confidence D]; E2f4 [ARACNe-GTEx, PAZAR, DoRothEA confidence D]; Snapc4, Zfp263 [ARACNe-GTEx, ReMap, DoRothEA confidence C]